Flp/Tad pili in Pseudolabrys sp. FHR47

Genome GCF_005153485.1 (Alphaproteobacteria); 10 of 12 orthologous groups present.

- CpaA, Flp/Tad pilus assembly peptidase CpaA/TadV (COG4960): E8Q40_RS03910 (WP_137043153.1, 169 aa)
- CpaB, Flp/Tad pilus assembly protein CpaB/RcpC (COG3745): E8Q40_RS00220 (WP_246662962.1, 285 aa), E8Q40_RS03905 (WP_137043152.1, 262 aa)
- CpaC, Flp/Tad pilus assembly secretin CpaC/RcpA (COG4964): E8Q40_RS00215 (WP_168197703.1, 511 aa), E8Q40_RS03900 (WP_246662994.1, 481 aa), E8Q40_RS03920 (WP_137043155.1, 161 aa)
- CpaE, Flp/Tad pilus assembly ATPase CpaE/TadZ, contains N-terminal REC/TadZ_N domain (COG4963): E8Q40_RS00205 (WP_137042495.1, 405 aa), E8Q40_RS03890 (WP_137043151.1, 425 aa)
- CpaF, Flp/Tad pilus assembly ATPase CpaF/TadA (COG4962): E8Q40_RS00200 (WP_137042494.1, 481 aa), E8Q40_RS03885 (WP_137043150.1, 510 aa)
- Flp, Flp/Tad pilus pilin protein Flp (COG3847): E8Q40_RS02310 (WP_137042871.1, 59 aa), E8Q40_RS03915 (WP_137043154.1, 54 aa), E8Q40_RS07710 (WP_137043830.1, 53 aa), E8Q40_RS11455 (WP_137044682.1, 54 aa)
- TadB, Flp/Tad pilus assembly platform protein TadB (COG4965): E8Q40_RS00195 (WP_137042493.1, 321 aa), E8Q40_RS03880 (WP_137043149.1, 325 aa)
- TadC, Flp/Tad pilus assembly platform protein TadC (COG2064): E8Q40_RS00190 (WP_137042492.1, 319 aa), E8Q40_RS03875 (WP_137043148.1, 324 aa)
- TadD, Flp/Tad pilus assembly pilotin TadD, contains TPR repeats (COG5010): E8Q40_RS00185 (WP_246662961.1, 188 aa), E8Q40_RS00640 (WP_137042572.1, 213 aa), E8Q40_RS03870 (WP_246662993.1, 255 aa), E8Q40_RS08055 (WP_137043893.1, 428 aa)
- TadE, Flp/Tad pilus assembly protein TadE/TadG (TadG includes C-terminal von Willebrand factor A (vWFA) domain) (COG4961): E8Q40_RS00225 (WP_137042498.1, 424 aa), E8Q40_RS00950 (WP_168197708.1, 445 aa), E8Q40_RS03925 (WP_137043156.1, 194 aa), E8Q40_RS03930 (WP_137043157.1, 185 aa), E8Q40_RS10320 (WP_246663066.1, 454 aa)
Not found in this genome: RcpB (COG6008), TadF (COG6007)
